Organism: Eragrostis tef
Source: PlantRegMap (part 1 of 3)
Method: promoter scan with the factor's binding motif, no further support

Genes with the motif in their promoter (1702):
augustus_masked-C8545231-abinit-gene-0.0, augustus_masked-scaffold10003-abinit-gene-0.1, augustus_masked-scaffold1008-abinit-gene-1.10, augustus_masked-scaffold10158-abinit-gene-0.1, augustus_masked-scaffold1020-abinit-gene-0.4, augustus_masked-scaffold10243-abinit-gene-0.2, augustus_masked-scaffold1028-abinit-gene-2.4, augustus_masked-scaffold10654-abinit-gene-1.1, augustus_masked-scaffold10865-abinit-gene-0.4, augustus_masked-scaffold10984-abinit-gene-0.0, augustus_masked-scaffold1109-abinit-gene-1.5, augustus_masked-scaffold114-abinit-gene-0.2, augustus_masked-scaffold1153-abinit-gene-1.0, augustus_masked-scaffold118-abinit-gene-0.6, augustus_masked-scaffold12-abinit-gene-0.15, augustus_masked-scaffold12125-abinit-gene-0.1, augustus_masked-scaffold12256-abinit-gene-0.2, augustus_masked-scaffold1265-abinit-gene-0.9, augustus_masked-scaffold130-abinit-gene-2.0, augustus_masked-scaffold13355-abinit-gene-0.0, augustus_masked-scaffold13427-abinit-gene-0.0, augustus_masked-scaffold139-abinit-gene-0.2, augustus_masked-scaffold14030-abinit-gene-0.5, augustus_masked-scaffold1407-abinit-gene-0.8, augustus_masked-scaffold1407-abinit-gene-3.0,
augustus_masked-scaffold146-abinit-gene-1.0, augustus_masked-scaffold1467-abinit-gene-0.1, augustus_masked-scaffold1497-abinit-gene-0.4, augustus_masked-scaffold1536-abinit-gene-0.8, augustus_masked-scaffold1536-abinit-gene-2.4, augustus_masked-scaffold15942-abinit-gene-0.0, augustus_masked-scaffold16082-abinit-gene-0.2, augustus_masked-scaffold1630-abinit-gene-0.8, augustus_masked-scaffold1662-abinit-gene-0.4, augustus_masked-scaffold17-abinit-gene-1.4, augustus_masked-scaffold1700-abinit-gene-0.1, augustus_masked-scaffold17322-abinit-gene-0.0, augustus_masked-scaffold1754-abinit-gene-0.1, augustus_masked-scaffold1820-abinit-gene-0.2, augustus_masked-scaffold1859-abinit-gene-1.4, augustus_masked-scaffold1877-abinit-gene-0.3, augustus_masked-scaffold1894-abinit-gene-0.6, augustus_masked-scaffold190-abinit-gene-0.14, augustus_masked-scaffold1906-abinit-gene-1.8, augustus_masked-scaffold1948-abinit-gene-0.10, augustus_masked-scaffold20-abinit-gene-0.1, augustus_masked-scaffold203-abinit-gene-1.3, augustus_masked-scaffold2099-abinit-gene-0.7, augustus_masked-scaffold211-abinit-gene-0.8, augustus_masked-scaffold2197-abinit-gene-1.13,
augustus_masked-scaffold2327-abinit-gene-1.4, augustus_masked-scaffold2404-abinit-gene-0.1, augustus_masked-scaffold2469-abinit-gene-0.1, augustus_masked-scaffold2525-abinit-gene-0.11, augustus_masked-scaffold2551-abinit-gene-1.1, augustus_masked-scaffold2557-abinit-gene-0.7, augustus_masked-scaffold2576-abinit-gene-0.1, augustus_masked-scaffold2706-abinit-gene-0.11, augustus_masked-scaffold2718-abinit-gene-0.2, augustus_masked-scaffold2771-abinit-gene-0.1, augustus_masked-scaffold2832-abinit-gene-0.2, augustus_masked-scaffold2890-abinit-gene-0.7, augustus_masked-scaffold2914-abinit-gene-1.14, augustus_masked-scaffold2936-abinit-gene-2.3, augustus_masked-scaffold3058-abinit-gene-0.5, augustus_masked-scaffold3151-abinit-gene-0.3, augustus_masked-scaffold3276-abinit-gene-0.4, augustus_masked-scaffold3293-abinit-gene-0.15, augustus_masked-scaffold3450-abinit-gene-0.8, augustus_masked-scaffold346-abinit-gene-1.2, augustus_masked-scaffold346-abinit-gene-2.9, augustus_masked-scaffold357-abinit-gene-0.11, augustus_masked-scaffold3622-abinit-gene-0.5, augustus_masked-scaffold3719-abinit-gene-0.5, augustus_masked-scaffold3880-abinit-gene-0.10,
augustus_masked-scaffold389-abinit-gene-0.2, augustus_masked-scaffold3911-abinit-gene-0.2, augustus_masked-scaffold3953-abinit-gene-0.5, augustus_masked-scaffold404-abinit-gene-4.11, augustus_masked-scaffold4156-abinit-gene-0.2, augustus_masked-scaffold4342-abinit-gene-0.8, augustus_masked-scaffold435-abinit-gene-1.11, augustus_masked-scaffold4367-abinit-gene-0.4, augustus_masked-scaffold444-abinit-gene-0.1, augustus_masked-scaffold4555-abinit-gene-0.0, augustus_masked-scaffold4562-abinit-gene-0.0, augustus_masked-scaffold462-abinit-gene-3.4, augustus_masked-scaffold4644-abinit-gene-1.0, augustus_masked-scaffold482-abinit-gene-0.8, augustus_masked-scaffold4829-abinit-gene-0.17, augustus_masked-scaffold5042-abinit-gene-0.4, augustus_masked-scaffold51-abinit-gene-1.15, augustus_masked-scaffold5129-abinit-gene-0.3, augustus_masked-scaffold517-abinit-gene-0.5, augustus_masked-scaffold525-abinit-gene-3.11, augustus_masked-scaffold533-abinit-gene-1.2, augustus_masked-scaffold5358-abinit-gene-0.3, augustus_masked-scaffold538-abinit-gene-0.1, augustus_masked-scaffold5387-abinit-gene-0.2, augustus_masked-scaffold5579-abinit-gene-0.2,
augustus_masked-scaffold5804-abinit-gene-0.12, augustus_masked-scaffold5830-abinit-gene-1.4, augustus_masked-scaffold598-abinit-gene-0.9, augustus_masked-scaffold6078-abinit-gene-1.8, augustus_masked-scaffold6153-abinit-gene-0.11, augustus_masked-scaffold6170-abinit-gene-0.13, augustus_masked-scaffold6283-abinit-gene-1.11, augustus_masked-scaffold6372-abinit-gene-0.3, augustus_masked-scaffold6409-abinit-gene-0.2, augustus_masked-scaffold6425-abinit-gene-3.1, augustus_masked-scaffold6512-abinit-gene-0.0, augustus_masked-scaffold6518-abinit-gene-0.10, augustus_masked-scaffold6646-abinit-gene-0.13, augustus_masked-scaffold6671-abinit-gene-0.0, augustus_masked-scaffold6690-abinit-gene-0.3, augustus_masked-scaffold6734-abinit-gene-0.0, augustus_masked-scaffold6777-abinit-gene-0.16, augustus_masked-scaffold6831-abinit-gene-0.9, augustus_masked-scaffold687-abinit-gene-0.0, augustus_masked-scaffold6914-abinit-gene-0.0, augustus_masked-scaffold7134-abinit-gene-0.3, augustus_masked-scaffold7348-abinit-gene-0.0, augustus_masked-scaffold7379-abinit-gene-0.12, augustus_masked-scaffold7398-abinit-gene-0.1, augustus_masked-scaffold7410-abinit-gene-0.3,
augustus_masked-scaffold747-abinit-gene-1.0, augustus_masked-scaffold7562-abinit-gene-0.7, augustus_masked-scaffold7619-abinit-gene-0.6, augustus_masked-scaffold7773-abinit-gene-0.5, augustus_masked-scaffold7819-abinit-gene-0.4, augustus_masked-scaffold7838-abinit-gene-1.2, augustus_masked-scaffold798-abinit-gene-0.3, augustus_masked-scaffold8018-abinit-gene-0.7, augustus_masked-scaffold8073-abinit-gene-0.5, augustus_masked-scaffold8087-abinit-gene-1.6, augustus_masked-scaffold8235-abinit-gene-0.4, augustus_masked-scaffold8352-abinit-gene-0.1, augustus_masked-scaffold8366-abinit-gene-0.2, augustus_masked-scaffold8372-abinit-gene-0.7, augustus_masked-scaffold8436-abinit-gene-0.1, augustus_masked-scaffold8444-abinit-gene-0.11, augustus_masked-scaffold8478-abinit-gene-0.7, augustus_masked-scaffold8542-abinit-gene-0.2, augustus_masked-scaffold8545-abinit-gene-0.8, augustus_masked-scaffold8772-abinit-gene-0.3, augustus_masked-scaffold8772-abinit-gene-0.6, augustus_masked-scaffold879-abinit-gene-0.0, augustus_masked-scaffold8873-abinit-gene-0.11, augustus_masked-scaffold914-abinit-gene-1.6, augustus_masked-scaffold9162-abinit-gene-0.14,
augustus_masked-scaffold921-abinit-gene-1.0, augustus_masked-scaffold9300-abinit-gene-0.3, augustus_masked-scaffold9480-abinit-gene-0.6, augustus_masked-scaffold973-abinit-gene-2.3, augustus_masked-scaffold9812-abinit-gene-0.1, maker-C8423097-augustus-gene-0.1, maker-C8446043-snap-gene-0.2, maker-C8456277-augustus-gene-0.1, maker-C8529029-snap-gene-0.2, maker-C8540427-augustus-gene-0.3, maker-C8547299-snap-gene-0.2, maker-scaffold10002-snap-gene-0.48, maker-scaffold1002-augustus-gene-0.23, maker-scaffold1003-snap-gene-0.37, maker-scaffold1004-snap-gene-0.47, maker-scaffold1005-snap-gene-0.25, maker-scaffold1008-snap-gene-0.43, maker-scaffold1008-snap-gene-2.29, maker-scaffold10091-augustus-gene-0.20, maker-scaffold10107-snap-gene-1.34, maker-scaffold10133-snap-gene-0.48, maker-scaffold10186-snap-gene-0.20, maker-scaffold10200-augustus-gene-0.34, maker-scaffold1023-snap-gene-0.44, maker-scaffold10236-augustus-gene-0.36,
maker-scaffold10268-snap-gene-0.39, maker-scaffold1028-snap-gene-2.40, maker-scaffold10287-augustus-gene-0.35, maker-scaffold1029-snap-gene-0.29, maker-scaffold10333-augustus-gene-0.3, maker-scaffold10372-snap-gene-0.23, maker-scaffold1039-snap-gene-4.22, maker-scaffold1040-augustus-gene-0.24, maker-scaffold10422-augustus-gene-0.27, maker-scaffold1046-augustus-gene-0.24, maker-scaffold105-augustus-gene-0.29, maker-scaffold105-augustus-gene-0.32, maker-scaffold105-augustus-gene-1.45, maker-scaffold105-augustus-gene-1.48, maker-scaffold105-augustus-gene-5.66, maker-scaffold10508-snap-gene-0.30, maker-scaffold1051-augustus-gene-0.48, maker-scaffold1052-augustus-gene-1.41, maker-scaffold1052-augustus-gene-2.32, maker-scaffold1052-snap-gene-2.34, maker-scaffold1053-augustus-gene-0.20, maker-scaffold1056-augustus-gene-1.35, maker-scaffold1056-snap-gene-0.47, maker-scaffold10560-snap-gene-0.40, maker-scaffold106-augustus-gene-0.25,
maker-scaffold10611-snap-gene-0.43, maker-scaffold1062-snap-gene-1.35, maker-scaffold1062-snap-gene-4.27, maker-scaffold10638-augustus-gene-0.43, maker-scaffold1064-augustus-gene-3.13, maker-scaffold1066-augustus-gene-0.34, maker-scaffold10663-snap-gene-0.29, maker-scaffold10663-snap-gene-0.32, maker-scaffold1067-snap-gene-0.29, maker-scaffold1068-snap-gene-1.34, maker-scaffold10718-snap-gene-0.7, maker-scaffold1075-augustus-gene-1.21, maker-scaffold1075-snap-gene-1.25, maker-scaffold10791-snap-gene-0.40, maker-scaffold10839-augustus-gene-0.24, maker-scaffold1084-augustus-gene-1.31, maker-scaffold10865-snap-gene-0.59, maker-scaffold109-snap-gene-0.34, maker-scaffold1092-snap-gene-0.32, maker-scaffold1093-snap-gene-1.7, maker-scaffold10948-augustus-gene-0.25, maker-scaffold1097-augustus-gene-0.33, maker-scaffold1098-augustus-gene-0.26, maker-scaffold10983-augustus-gene-0.12, maker-scaffold10993-snap-gene-0.40,
maker-scaffold10996-augustus-gene-0.35, maker-scaffold110-augustus-gene-0.20, maker-scaffold110-augustus-gene-1.32, maker-scaffold11065-snap-gene-0.18, maker-scaffold11071-snap-gene-0.29, maker-scaffold1118-snap-gene-2.39, maker-scaffold1119-snap-gene-0.38, maker-scaffold11219-snap-gene-0.14, maker-scaffold1137-snap-gene-1.30, maker-scaffold1138-augustus-gene-0.27, maker-scaffold1138-snap-gene-1.42, maker-scaffold1142-augustus-gene-0.39, maker-scaffold1142-snap-gene-1.42, maker-scaffold11427-augustus-gene-0.31, maker-scaffold1147-snap-gene-0.25, maker-scaffold1147-snap-gene-0.28, maker-scaffold11477-snap-gene-0.18, maker-scaffold1152-snap-gene-0.36, maker-scaffold1156-augustus-gene-1.30, maker-scaffold1156-augustus-gene-2.32, maker-scaffold1156-snap-gene-2.36, maker-scaffold1160-snap-gene-0.11, maker-scaffold11639-augustus-gene-0.44, maker-scaffold11651-snap-gene-0.19, maker-scaffold1166-snap-gene-0.42,
maker-scaffold1171-augustus-gene-1.31, maker-scaffold1171-snap-gene-1.47, maker-scaffold1171-snap-gene-1.50, maker-scaffold118-snap-gene-1.60, maker-scaffold1180-augustus-gene-0.43, maker-scaffold11806-augustus-gene-0.8, maker-scaffold1181-augustus-gene-0.19, maker-scaffold11832-augustus-gene-0.18, maker-scaffold11867-augustus-gene-0.12, maker-scaffold11892-augustus-gene-0.11, maker-scaffold11926-augustus-gene-0.26, maker-scaffold11946-augustus-gene-0.20, maker-scaffold11954-augustus-gene-0.17, maker-scaffold1197-augustus-gene-1.42, maker-scaffold1197-snap-gene-0.51, maker-scaffold12-augustus-gene-0.42, maker-scaffold1201-augustus-gene-2.39, maker-scaffold12047-snap-gene-0.44, maker-scaffold12077-snap-gene-0.74, maker-scaffold1215-snap-gene-0.54, maker-scaffold1225-augustus-gene-0.23, maker-scaffold12262-snap-gene-0.6, maker-scaffold1231-augustus-gene-0.29, maker-scaffold12362-augustus-gene-0.13, maker-scaffold12448-augustus-gene-0.8,
maker-scaffold12493-augustus-gene-0.9, maker-scaffold1253-augustus-gene-0.24, maker-scaffold12544-augustus-gene-0.5, maker-scaffold1260-augustus-gene-0.39, maker-scaffold1260-augustus-gene-0.42, maker-scaffold12652-augustus-gene-0.14, maker-scaffold12662-snap-gene-0.23, maker-scaffold12700-augustus-gene-0.15, maker-scaffold1271-augustus-gene-0.21, maker-scaffold1277-augustus-gene-0.26, maker-scaffold1278-augustus-gene-1.27, maker-scaffold1279-snap-gene-1.46, maker-scaffold12799-snap-gene-0.12, maker-scaffold1281-augustus-gene-0.30, maker-scaffold1282-augustus-gene-0.22, maker-scaffold1282-augustus-gene-0.23, maker-scaffold12841-snap-gene-0.12, maker-scaffold12849-snap-gene-0.3, maker-scaffold12870-augustus-gene-0.8, maker-scaffold12876-augustus-gene-0.21, maker-scaffold12897-augustus-gene-0.12, maker-scaffold1290-snap-gene-1.39, maker-scaffold1294-snap-gene-0.33, maker-scaffold12960-augustus-gene-0.8, maker-scaffold12965-augustus-gene-0.7,
maker-scaffold1300-augustus-gene-0.34, maker-scaffold1300-augustus-gene-0.35, maker-scaffold1301-snap-gene-0.43, maker-scaffold1309-augustus-gene-1.30, maker-scaffold1314-augustus-gene-3.45, maker-scaffold1314-snap-gene-2.53, maker-scaffold1314-snap-gene-3.53, maker-scaffold13239-augustus-gene-0.22, maker-scaffold1327-snap-gene-4.54, maker-scaffold1330-snap-gene-0.23, maker-scaffold13375-snap-gene-0.8, maker-scaffold13420-augustus-gene-0.14, maker-scaffold1344-snap-gene-1.54, maker-scaffold1345-augustus-gene-0.41, maker-scaffold1345-augustus-gene-0.46, maker-scaffold13456-snap-gene-0.11, maker-scaffold1346-augustus-gene-2.38, maker-scaffold1346-augustus-gene-2.40, maker-scaffold1349-snap-gene-0.45, maker-scaffold136-snap-gene-0.16, maker-scaffold1361-augustus-gene-1.44, maker-scaffold1362-snap-gene-1.39, maker-scaffold1363-snap-gene-0.45, maker-scaffold1364-augustus-gene-0.29, maker-scaffold1365-snap-gene-1.60,
maker-scaffold13666-augustus-gene-0.45, maker-scaffold13666-snap-gene-0.51, maker-scaffold13673-snap-gene-0.0, maker-scaffold1372-augustus-gene-0.29, maker-scaffold1372-augustus-gene-1.33, maker-scaffold13736-augustus-gene-0.5, maker-scaffold138-snap-gene-0.55, maker-scaffold1387-augustus-gene-0.34, maker-scaffold13892-augustus-gene-0.37, maker-scaffold13930-augustus-gene-0.6, maker-scaffold14009-augustus-gene-0.23, maker-scaffold1404-augustus-gene-2.22, maker-scaffold1405-augustus-gene-0.24, maker-scaffold1407-augustus-gene-0.29, maker-scaffold1407-augustus-gene-1.34, maker-scaffold141-augustus-gene-1.28, maker-scaffold14186-snap-gene-0.18, maker-scaffold1419-snap-gene-0.37, maker-scaffold1426-augustus-gene-0.17, maker-scaffold1429-augustus-gene-2.41, maker-scaffold1429-snap-gene-2.52, maker-scaffold1430-augustus-gene-0.33, maker-scaffold14322-snap-gene-0.6, maker-scaffold1433-augustus-gene-2.38, maker-scaffold1433-snap-gene-1.65,
maker-scaffold1438-augustus-gene-2.23, maker-scaffold1438-snap-gene-0.27, maker-scaffold14600-augustus-gene-0.18, maker-scaffold1464-augustus-gene-0.50, maker-scaffold1475-augustus-gene-0.16, maker-scaffold1475-augustus-gene-0.19, maker-scaffold1476-augustus-gene-0.41, maker-scaffold1477-snap-gene-0.32, maker-scaffold1479-augustus-gene-0.34, maker-scaffold1490-augustus-gene-1.40, maker-scaffold1490-augustus-gene-2.33, maker-scaffold1492-snap-gene-0.31, maker-scaffold1492-snap-gene-0.32, maker-scaffold1493-augustus-gene-1.30, maker-scaffold1493-snap-gene-0.45, maker-scaffold1501-snap-gene-0.13, maker-scaffold1504-augustus-gene-0.27, maker-scaffold1508-snap-gene-0.28, maker-scaffold1508-snap-gene-1.46, maker-scaffold1509-augustus-gene-0.30, maker-scaffold1510-augustus-gene-1.36, maker-scaffold1511-augustus-gene-0.37, maker-scaffold1518-snap-gene-0.36, maker-scaffold1522-augustus-gene-1.15, maker-scaffold1522-augustus-gene-1.17,
maker-scaffold1523-augustus-gene-2.44, maker-scaffold1523-augustus-gene-3.37, maker-scaffold1523-snap-gene-2.47, maker-scaffold1523-snap-gene-3.54, maker-scaffold15326-snap-gene-0.23, maker-scaffold1534-augustus-gene-0.14, maker-scaffold1534-snap-gene-0.18, maker-scaffold1540-augustus-gene-0.26, maker-scaffold1542-augustus-gene-1.9, maker-scaffold15439-snap-gene-0.0, maker-scaffold15439-snap-gene-0.1, maker-scaffold15479-snap-gene-0.5, maker-scaffold155-snap-gene-0.41, maker-scaffold15597-augustus-gene-0.13, maker-scaffold156-augustus-gene-1.20, maker-scaffold1568-snap-gene-0.34, maker-scaffold1568-snap-gene-0.37, maker-scaffold15743-snap-gene-0.18, maker-scaffold1577-snap-gene-0.39, maker-scaffold15819-snap-gene-0.13, maker-scaffold1586-augustus-gene-0.21, maker-scaffold15874-snap-gene-0.18, maker-scaffold159-snap-gene-1.61, maker-scaffold15919-augustus-gene-0.17, maker-scaffold15942-augustus-gene-0.19,
maker-scaffold15942-augustus-gene-0.21, maker-scaffold1596-augustus-gene-2.32, maker-scaffold1596-snap-gene-0.38, maker-scaffold1597-augustus-gene-1.33, maker-scaffold1597-snap-gene-1.48, maker-scaffold1597-snap-gene-2.19, maker-scaffold1600-snap-gene-0.19, maker-scaffold16008-snap-gene-0.2, maker-scaffold1605-augustus-gene-1.40, maker-scaffold1614-snap-gene-2.23, maker-scaffold1621-snap-gene-1.42, maker-scaffold1622-snap-gene-0.37, maker-scaffold1626-snap-gene-0.1, maker-scaffold1631-snap-gene-0.15, maker-scaffold1636-augustus-gene-1.33, maker-scaffold16381-snap-gene-0.14, maker-scaffold1639-snap-gene-1.20, maker-scaffold1641-augustus-gene-1.36, maker-scaffold16488-augustus-gene-0.4, maker-scaffold165-augustus-gene-0.35, maker-scaffold165-augustus-gene-2.29, maker-scaffold1667-snap-gene-1.16, maker-scaffold1669-augustus-gene-0.21, maker-scaffold1669-snap-gene-1.28, maker-scaffold1672-augustus-gene-1.28,
maker-scaffold1673-augustus-gene-0.41, maker-scaffold16737-snap-gene-0.13, maker-scaffold1676-snap-gene-0.35, maker-scaffold1677-augustus-gene-0.16, maker-scaffold16829-augustus-gene-0.8, maker-scaffold1687-snap-gene-2.16, maker-scaffold1687-snap-gene-2.17, maker-scaffold16893-augustus-gene-0.6, maker-scaffold1693-augustus-gene-0.25, maker-scaffold1699-augustus-gene-0.11, maker-scaffold17-snap-gene-1.53, maker-scaffold1700-snap-gene-1.13, maker-scaffold1701-augustus-gene-2.33, maker-scaffold171-augustus-gene-1.52, maker-scaffold171-snap-gene-0.25, maker-scaffold1710-snap-gene-2.21, maker-scaffold172-augustus-gene-1.16, maker-scaffold1728-snap-gene-1.34, maker-scaffold1734-augustus-gene-0.31, maker-scaffold1739-augustus-gene-0.28, maker-scaffold1743-augustus-gene-0.29, maker-scaffold17499-snap-gene-0.13, maker-scaffold1753-snap-gene-0.37, maker-scaffold17666-augustus-gene-0.9, maker-scaffold1769-snap-gene-0.29,
maker-scaffold17701-snap-gene-0.11, maker-scaffold1772-augustus-gene-0.34, maker-scaffold1772-augustus-gene-1.34, maker-scaffold1780-augustus-gene-0.27, maker-scaffold17828-snap-gene-0.3, maker-scaffold1783-snap-gene-0.24, maker-scaffold1795-augustus-gene-0.25, maker-scaffold1795-snap-gene-2.45, maker-scaffold1798-snap-gene-0.52, maker-scaffold1798-snap-gene-0.53, maker-scaffold1802-augustus-gene-0.32, maker-scaffold1809-augustus-gene-0.31, maker-scaffold181-augustus-gene-3.37, maker-scaffold1813-augustus-gene-0.33, maker-scaffold1817-snap-gene-0.35, maker-scaffold1820-augustus-gene-0.41, maker-scaffold1820-augustus-gene-1.31, maker-scaffold1820-snap-gene-1.40, maker-scaffold1820-snap-gene-1.44, maker-scaffold1822-snap-gene-0.30, maker-scaffold1824-augustus-gene-0.42, maker-scaffold1832-snap-gene-0.41, maker-scaffold1832-snap-gene-0.42, maker-scaffold1834-snap-gene-0.49, maker-scaffold1834-snap-gene-0.57,
maker-scaffold18398-snap-gene-0.3, maker-scaffold1850-snap-gene-1.53, maker-scaffold1851-augustus-gene-0.31, maker-scaffold1851-snap-gene-0.48, maker-scaffold18541-augustus-gene-0.6, maker-scaffold18575-augustus-gene-0.8, maker-scaffold1859-snap-gene-1.45, maker-scaffold1869-augustus-gene-0.18, maker-scaffold187-augustus-gene-0.18, maker-scaffold187-augustus-gene-0.19, maker-scaffold1875-augustus-gene-0.36, maker-scaffold1882-augustus-gene-1.40, maker-scaffold1886-augustus-gene-0.32, maker-scaffold1886-augustus-gene-1.43, maker-scaffold1894-augustus-gene-0.37, maker-scaffold1898-snap-gene-0.49, maker-scaffold19-augustus-gene-1.17, maker-scaffold190-snap-gene-0.51, maker-scaffold1902-augustus-gene-0.34, maker-scaffold1904-augustus-gene-0.42, maker-scaffold19056-snap-gene-0.5, maker-scaffold1906-augustus-gene-2.44, maker-scaffold1906-augustus-gene-3.29, maker-scaffold19078-augustus-gene-0.6, maker-scaffold1909-snap-gene-0.27,
maker-scaffold1930-snap-gene-0.18, maker-scaffold1957-augustus-gene-0.15, maker-scaffold1960-augustus-gene-2.18, maker-scaffold1962-snap-gene-0.47, maker-scaffold1974-augustus-gene-0.10, maker-scaffold1976-augustus-gene-3.24, maker-scaffold1979-augustus-gene-1.24, maker-scaffold1981-augustus-gene-1.20, maker-scaffold1984-augustus-gene-0.35, maker-scaffold19919-augustus-gene-0.2, maker-scaffold1994-snap-gene-1.47, maker-scaffold1999-augustus-gene-0.21, maker-scaffold20-augustus-gene-1.43, maker-scaffold200-augustus-gene-0.32, maker-scaffold20002-augustus-gene-0.4, maker-scaffold2003-augustus-gene-2.37, maker-scaffold2011-snap-gene-0.29, maker-scaffold2018-snap-gene-1.47, maker-scaffold2021-augustus-gene-0.32, maker-scaffold2021-snap-gene-0.36, maker-scaffold2026-augustus-gene-1.25, maker-scaffold2031-snap-gene-0.43, maker-scaffold2034-augustus-gene-0.17, maker-scaffold204-augustus-gene-0.45, maker-scaffold204-snap-gene-1.25,
maker-scaffold2042-augustus-gene-0.36, maker-scaffold2042-snap-gene-1.41, maker-scaffold2046-augustus-gene-1.41, maker-scaffold2071-snap-gene-2.43, maker-scaffold2071-snap-gene-2.48, maker-scaffold2073-snap-gene-0.42, maker-scaffold2074-snap-gene-0.34, maker-scaffold2079-snap-gene-1.33, maker-scaffold2080-snap-gene-0.22, maker-scaffold2087-augustus-gene-0.9, maker-scaffold209-augustus-gene-0.28, maker-scaffold209-augustus-gene-1.22, maker-scaffold209-snap-gene-0.40, maker-scaffold21-augustus-gene-2.34, maker-scaffold2103-snap-gene-0.27, maker-scaffold2103-snap-gene-0.30, maker-scaffold2112-snap-gene-0.37, maker-scaffold2112-snap-gene-1.35, maker-scaffold2114-snap-gene-0.6, maker-scaffold2130-augustus-gene-0.24, maker-scaffold21358-augustus-gene-0.6, maker-scaffold2137-snap-gene-0.10, maker-scaffold214-augustus-gene-0.30, maker-scaffold2155-augustus-gene-3.38, maker-scaffold2155-augustus-gene-3.43

Regulon: maker-scaffold2244-snap-gene-2.42 targets
